L-lysine degradation via saccharopine pathway in Rubripirellula reticaptiva

Class: Amino-acid degradation. Proteins placed by automatic annotation (unreviewed entries).

Sub-pathway: glutaryl-CoA from L-lysine
Step 6 of 6: dihydrolipoyllysine-residue succinyltransferase (EC 2.3.1.61). Genes: sucB (Poly59_47370, A0A5C6EDT7)
  N(6)-[(R)-dihydrolipoyl]-L-lysyl-[protein] + succinyl-CoA = N(6)-[(R)-S(8)-succinyldihydrolipoyl]-L-lysyl-[protein] + CoA [RHEA:15213]
